# Protein biosynthesis > ribosome biogenesis > small ribosomal subunit (SSU) > SSU proteome > component RACK1

Organism: Lotus japonicus
Source: MapMan bin assignment (MapMan store resource 543)

Genes assigned to this bin (1):
- lotjagi4g1v0462200

Identifier: 17.1.3.1.33
Parent bin: Protein biosynthesis > ribosome biogenesis > small ribosomal subunit (SSU) > SSU proteome
